# Spliceosome - Galleria mellonella (greater wax moth)
KEGG pathway gmw03040
Organism: Galleria mellonella (greater wax moth) (Eukaryotes > Animals > Insects > Lepidoptera)
Derived from the reference map by orthology, which does not show that the pathway is active here.
Only part of this genome's gene assignments is listed here.
Class: Genetic Information Processing > Transcription

After transcription, eukaryotic mRNA precursors contain protein-coding exons and noncoding introns. In the following splicing, introns are excised and exons are joined by a macromolecular complex, the spliceosome. The standard spliceosome is made up of five small nuclear ribonucleoproteins (snRNPs), U1, U2, U4, U5, and U6 snRNPs, and several spliceosome-associated proteins (SAPs). Spliceosomes are not a simple stable complex, but a dynamic family of particles that assemble on the mRNA precursor and help fold it into a conformation that allows transesterification to proceed. Various spliceosome forms (e.g. A-, B- and C-complexes) have been identified.

## Genes
  113510568: heat shock protein 68-like [K03283]
  113516401: heat shock protein 68-like [K03283]
  113519419: heat shock protein 68-like [K03283]
  Hsc70-4 (113522937): heat shock 70 kDa protein cognate 4 [K03283]
  128201155: heat shock protein 68-like [K03283]
  Bx42 (113523199): SNW domain-containing protein 1 [K06063]
  cyp33 (113522485): peptidyl-prolyl isomerase E (cyclophilin E) [K09564; EC 5.2.1.8]
  113517435: peptidyl-prolyl isomerase H (cyclophilin H) [K09567; EC 5.2.1.8]
  Prp19 (113521134): pre-mRNA-processing factor 19 [K10599; EC 2.3.2.27]
  SmB (113516957): small nuclear ribonucleoprotein B and B' [K11086]
  SmD1 (113510155): small nuclear ribonucleoprotein D1 [K11087]
  SmD3 (128200887): small nuclear ribonucleoprotein D3 [K11088]
  U2A (113511592): U2 small nuclear ribonucleoprotein A' [K11092]
  snRNP-U1-70K (116412956): U1 small nuclear ribonucleoprotein 70kDa [K11093]
  snf (113519983): U2 small nuclear ribonucleoprotein B'' [K11094]
  snRNP-U1-C (113515528): U1 small nuclear ribonucleoprotein C [K11095]
  SmD2 (113514318): small nuclear ribonucleoprotein D2 [K11096]
  SmE (113513373): small nuclear ribonucleoprotein E [K11097]
  SmF (128200491): small nuclear ribonucleoprotein F [K11098]
  SNRPG (113509287): small nuclear ribonucleoprotein G [K11099]
  113515323: U4\/U6.U5 tri-snRNP-associated protein 1 [K11984]
  113510990: U6 snRNA-associated Sm-like protein LSm2 [K12621]
  LSm3 (113516098): U6 snRNA-associated Sm-like protein LSm3 [K12622]
  113523155: U6 snRNA-associated Sm-like protein LSm4 [K12623]
  113514261: U6 snRNA-associated Sm-like protein LSm5 [K12624]
  113509354: U6 snRNA-associated Sm-like protein LSm6 [K12625]
  LSm7 (113516145): U6 snRNA-associated Sm-like protein LSm7 [K12626]
  113518947: U6 snRNA-associated Sm-like protein LSm8 [K12627]
  U4-U6-60K (113509324): U4/U6 small nuclear ribonucleoprotein PRP4 [K12662]
  Cypl (113519724): peptidyl-prolyl cis-trans isomerase-like 1 [K12733; EC 5.2.1.8]
  Prp5 (113516188): ATP-dependent RNA helicase DDX46/PRP5 [K12811; EC 5.6.2.7]
  Hel25E (113515054): ATP-dependent RNA helicase UAP56/SUB2 [K12812; EC 5.6.2.7]
  l(2)37Cb (113516839): pre-mRNA-splicing factor ATP-dependent RNA helicase DHX16 [K12813; EC 5.6.2.6]
  l(1)G0007 (113513584): pre-mRNA-splicing factor ATP-dependent RNA helicase DHX38/PRP16 [K12815; EC 5.6.2.6]
  113515354: pre-mRNA-processing factor 17 [K12816]
  Prp18 (113517866): pre-mRNA-splicing factor 18 [K12817]
  pea (113509112): ATP-dependent RNA helicase DHX8/PRP22 [K12818; EC 5.6.2.6]
  Slu7 (113513195): pre-mRNA-processing factor SLU7 [K12819]
  Dhx15 (113514589): pre-mRNA-splicing factor ATP-dependent RNA helicase DHX15/PRP43 [K12820; EC 5.6.2.6]
  Prp40 (113512409): pre-mRNA-processing factor 40 [K12821]
  116412809: RNA-binding protein 25 [K12822]
  113519326: ATP-dependent RNA helicase p62 [K12823; EC 5.6.2.7]
  113522358: transcription elongation regulator 1 [K12824]
  Sf3a1 (113518935): splicing factor 3A subunit 1 [K12825]
  Sf3a2 (113523625): splicing factor 3A subunit 2 [K12826]
  noi (113518810): splicing factor 3A subunit 3 [K12827]
  Sf3b1 (113517210): splicing factor 3B subunit 1 [K12828]
  Sf3b2 (113519623): splicing factor 3B subunit 2 [K12829]
  Sf3b3 (113521196): splicing factor 3B subunit 3 [K12830]
  Spx (113520641): splicing factor 3B subunit 4 [K12831]
  Sf3b5 (113511095): splicing factor 3B subunit 5 [K12832]
  Sf3b6 (113518368): pre-mRNA branch site protein p14 [K12833]
  Phf5a (113520560): PHD finger-like domain-containing protein 5A [K12834]
  113520596: ATP-dependent RNA helicase DDX42 [K12835; EC 5.6.2.7]
  U2af38 (113512393): splicing factor U2AF 35 kDa subunit [K12836]
  U2af50 (113510673): splicing factor U2AF 65 kDa subunit [K12837]
  hfp (116412667): poly(U)-binding-splicing factor PUF60 [K12838]
  Spf30 (113518149): survival of motor neuron-related-splicing factor 30 [K12839]
  Spf45 (113518113): splicing factor 45 [K12840]
  scaf6 (113511567): calcium homeostasis endoplasmic reticulum protein [K12841]
  113518492: U2-associated protein SR140 [K12842]
  Prp3 (113513341): U4/U6 small nuclear ribonucleoprotein PRP3 [K12843]
  Prp31 (113517281): U4/U6 small nuclear ribonucleoprotein PRP31 [K12844]
  hoip (113521349): U4/U6 small nuclear ribonucleoprotein SNU13 [K12845]
  ytr (113516570): U4/U6.U5 tri-snRNP-associated protein 3 [K12846]
  Usp39 (113514661): U4/U6.U5 tri-snRNP-associated protein 2 [K12847]
  113511735: U4/U6.U5 tri-snRNP component SNU23 [K12848]
  Prp38 (113509414): pre-mRNA-splicing factor 38A [K12849]
  113522564: pre-mRNA-splicing factor 38B [K12850]
  113522877: 116 kDa U5 small nuclear ribonucleoprotein component [K12852]
  l(3)72Ab (113510187): pre-mRNA-splicing helicase BRR2 [K12854; EC 5.6.2.6]
  Prp6 (113516108): pre-mRNA-processing factor 6 [K12855]
  Prp8 (113520820): pre-mRNA-processing factor 8 [K12856]
  113514737: Prp8 binding protein [K12857]
  113522434: ATP-dependent RNA helicase DDX23/PRP28 [K12858; EC 5.6.2.7]
  Dim1 (113512092): U5 snRNP protein, DIM1 family [K12859]
  Cdc5 (113515676): pre-mRNA-splicing factor CDC5/CEF1 [K12860]
  BCAS2 (113512462): pre-mRNA-splicing factor SPF27 [K12861]
  Tango4 (113509676): pleiotropic regulator 1 [K12862]
  c12.1 (113516634): protein CWC15 [K12863]
  113522544: beta-catenin-like protein 1 [K12864]
  PQBP1 (113519726): polyglutamine-binding protein 1 [K12865]
  113521293: WW domain-binding protein 11 [K12866]
  fand (113516648): pre-mRNA-splicing factor SYF1 [K12867]
  113515957: pre-mRNA-splicing factor Syf2-like [K12868]
  crn (113522494): crooked neck [K12869]
  113511677: pre-mRNA-splicing factor ISY1 [K12870]
  113515446: coiled-coil domain-containing protein 12 [K12871]
  l(1)10Bb (113511164): bud site selection protein 31 [K12873]
  113519711: intron-binding protein aquarius [K12874]
  tsu (113522176): RNA-binding protein 8A [K12876]
  mago (113522831): protein mago nashi [K12877]
  Hpr1 (113521189): THO complex subunit 1 [K12878]
  tho2 (113509164): THO complex subunit 2 [K12879]
  tex (113514238): THO complex subunit 3 [K12880]
  Ref1 (113520506): THO complex subunit 4 [K12881]
  Cbp80 (113510869): nuclear cap-binding protein subunit 1 [K12882]
  Cbp20 (113523012): nuclear cap-binding protein subunit 2 [K12883]
  HnRNP-K (113521659): heterogeneous nuclear ribonucleoprotein K [K12886]
  SC35 (113511786): serine/arginine-rich splicing factor 2/8 [K12891]
  B52 (113520442): serine/arginine-rich splicing factor 4/5/6 [K12893]
  113512427: serine/arginine-rich splicing factor 7-like [K12896]
  Tra2 (113520839): transformer-2 protein [K12897]
  eIF4AIII (113519599): ATP-dependent RNA helicase [K13025; EC 5.6.2.7]
  SF1 (113518762): splicing factor 1 [K13095]
  caz (113517299): RNA-binding protein FUS [K13098]
  113510640: G patch domain and KOW motifs-containing protein [K13101]
  113523232: pre-mRNA-splicing factor CWC26 [K13106]
  Rbmx2 (113515400): RNA-binding motif protein, X-linked 2 [K13107]
  113509650: smad nuclear-interacting protein 1 [K13108]
  thoc5 (113520551): THO complex subunit 5 [K13174]
  thoc6 (113517472): THO complex subunit 6 [K13175]
  thoc7 (113509758): THO complex subunit 7 [K13176]
  128202077: U2 spliceosomal RNA [K14277]
  btz (113511057): protein CASC3 [K14323]
  Cwc25 (113516940): pre-mRNA-splicing factor CWC25 [K28450]
  113523484: splicing factor YJU2 [K28527]
